MapMan bin: Carbohydrate metabolism > mannose metabolism
Species: Marchantia polymorpha
Database: MapMan bin assignment (PLAZA 5.0)
Identifier: 3.6
Parent bin: Carbohydrate metabolism
Child terms with annotated genes: Carbohydrate metabolism > mannose metabolism > phosphomannose isomerase (PMI) (1); Carbohydrate metabolism > mannose metabolism > phosphomannomutase (1); Carbohydrate metabolism > mannose metabolism > aldose 6-phosphate reductase (2); Carbohydrate metabolism > mannose metabolism > phosphosugar phosphatase (3)

Carbohydrate metabolism > mannose metabolism > phosphomannose isomerase (PMI) (1):
- Mapoly0082s0088

Carbohydrate metabolism > mannose metabolism > phosphomannomutase (1):
- Mapoly0011s0106

Carbohydrate metabolism > mannose metabolism > aldose 6-phosphate reductase (2):
Mapoly0198s0016, Mapoly0086s0056

Carbohydrate metabolism > mannose metabolism > phosphosugar phosphatase (3):
Mapoly0050s0072, Mapoly0004s0254, Mapoly0002s0221
